Development of root hair

Organism: Arabidopsis halleri
Source: Plant Reactome R-AHA-9639861; GO: root hair cell development (GO:0080147)

Inferred computationally, by protein orthology, from the curated rice pathway; names of forms and residue numbers follow that pathway's proteins.

Part of: Root structure development

Steps (the source gives no order):

Reaction 1: Expression of XXT1
Outputs: Homologues of XXT1
Takes place in: cell wall
Where:
  Homologues of XXT1 = any of g09094, g05322

Reaction 2: Expression of EXPA17
Outputs: Homologues of EXPA17
Takes place in: cell wall
Where:
  Homologues of EXPA17 = any of g18734, g04823

Reaction 3: Expression of FH1
Outputs: Homologues of FH1
Takes place in: plasma membrane
Where:
  Homologues of FH1 = any of g23384, g18054, g11812, g15909

Reaction 4: Expression of SNDP1
Outputs: Homologues of SNDP1
Takes place in: plasma membrane
Where:
  Homologues of SNDP1 = any of g24950, g03077

Reaction 5: Expression of AUX1
Outputs: g28614
Takes place in: plasma membrane

Reaction 6: Expression of NOX3
Outputs: Homologues of NOX3
Takes place in: plasma membrane
Where:
  Homologues of NOX3 = any of g27986, g10951

Reaction 7: Expression of ABIL2
Outputs: Homologues of PP2C-like
Takes place in: cytosol
Where:
  Homologues of PP2C-like = any of g25935, g04035, g25936

Reaction 8: Expression of SAPK10
Outputs: Homologues of SnRK2-like
Takes place in: cytosol
Where:
  Homologues of SnRK2-like = any of g07267, g14992, g00547

Genes (19): g00547, g03077, g04035, g04823, g05322, g07267, g09094, g10951, g11812, g14992, g15909, g18054, g18734, g23384, g24950, g25935, g25936, g27986, g28614